Ubiquinone and other terpenoid-quinone biosynthesis - Nostocales cyanobacterium HT-58-2
KEGG pathway ncn00130
Organism: Nostocales cyanobacterium HT-58-2 (Prokaryotes > Bacteria > Cyanobacteriota > unclassified Nostocales)
Genes are placed on KEGG's reference pathway by orthology. The organism may not use every step.
Class: Metabolism > Metabolism of cofactors and vitamins

[Tocopherol/tocotorienol biosynthesis, homogentisate + phytyl/geranylgeranyl-PP => tocopherol/tocotorienol (module M00112, complete in this genome)]
1. Phytyl diphosphate + Homogentisate => 2-Methyl-6-phytylquinol. Phytyl diphosphate + Homogentisate <=> 2-Methyl-6-phytylquinol + Diphosphate + CO2 (R07500, EC 2.5.1.115). Catalysed by homogentisate phytyltransferase / homogentisate geranylgeranyltransferase: BZZ01_25560.
2. 2-Methyl-6-phytylquinol => 2,3-Dimethyl-5-phytylquinol. 2-Methyl-6-phytylquinol + S-Adenosyl-L-methionine <=> 2,3-Dimethyl-5-phytylquinol + S-Adenosyl-L-homocysteine (R07501, EC 2.1.1.295). Catalysed by MPBQ/MSBQ methyltransferase: BZZ01_23585.
3. 2,3-Dimethyl-5-phytylquinol <=> gamma-Tocopherol (R07502, EC 5.5.1.24). Catalysed by tocopherol cyclase: BZZ01_27980.
4. gamma-Tocopherol => alpha-Tocopherol. S-Adenosyl-L-methionine + gamma-Tocopherol <=> S-Adenosyl-L-homocysteine + alpha-Tocopherol (R07236, EC 2.1.1.95). Catalysed by tocopherol O-methyltransferase: BZZ01_25555.
5. From the product of step 1: 2-Methyl-6-phytylquinol <=> delta-Tocopherol (R07503, EC 5.5.1.24). Catalysed by tocopherol cyclase: BZZ01_27980.
6. delta-Tocopherol => beta-Tocopherol. delta-Tocopherol + S-Adenosyl-L-methionine <=> beta-Tocopherol + S-Adenosyl-L-homocysteine (R07504, EC 2.1.1.95). Catalysed by tocopherol O-methyltransferase: BZZ01_25555.
7. From the substrate of step 1: Geranylgeranyl diphosphate + Homogentisate => 6-Geranylgeranyl-2-methylbenzene-1,4-diol. Geranylgeranyl diphosphate + Homogentisate <=> Diphosphate + 6-Geranylgeranyl-2-methylbenzene-1,4-diol + CO2 (R10708, EC 2.5.1.116). Catalysed by homogentisate phytyltransferase / homogentisate geranylgeranyltransferase: BZZ01_25560.
8. 6-Geranylgeranyl-2-methylbenzene-1,4-diol => 6-Geranylgeranyl-2,3-dimethylbenzene-1,4-diol. S-Adenosyl-L-methionine + 6-Geranylgeranyl-2-methylbenzene-1,4-diol <=> S-Adenosyl-L-homocysteine + 6-Geranylgeranyl-2,3-dimethylbenzene-1,4-diol (R10710, EC 2.1.1.295). Catalysed by MPBQ/MSBQ methyltransferase: BZZ01_23585.
9. 6-Geranylgeranyl-2,3-dimethylbenzene-1,4-diol => gamma-Tocotrienol. gamma-Tocotrienol <=> 6-Geranylgeranyl-2,3-dimethylbenzene-1,4-diol (R10624, EC 5.5.1.24). Catalysed by tocopherol cyclase: BZZ01_27980.
10. gamma-Tocotrienol => alpha-Tocotrienol. S-Adenosyl-L-methionine + gamma-Tocotrienol <=> S-Adenosyl-L-homocysteine + alpha-Tocotrienol (R10491, EC 2.1.1.95). Catalysed by tocopherol O-methyltransferase: BZZ01_25555.
11. From the product of step 7: 6-Geranylgeranyl-2-methylbenzene-1,4-diol => delta-Tocotrienol. delta-Tocotrienol <=> 6-Geranylgeranyl-2-methylbenzene-1,4-diol (R10623, EC 5.5.1.24). Catalysed by tocopherol cyclase: BZZ01_27980.
12. delta-Tocotrienol => beta-Tocotrienol. S-Adenosyl-L-methionine + delta-Tocotrienol <=> S-Adenosyl-L-homocysteine + beta-Tocotrienol (R10492, EC 2.1.1.95). Catalysed by tocopherol O-methyltransferase: BZZ01_25555.

[Phylloquinone biosynthesis, chorismate (+ phytyl-PP) => phylloquinol (module M00932, complete in this genome)]
1. Chorismate <=> Isochorismate (R01717, EC 5.4.4.2). Catalysed by menaquinone-specific isochorismate synthase: BZZ01_26800.
2. Isochorismate => 2-Succinyl-5-enolpyruvyl-6-hydroxy-3-cyclohexene-1-carboxylate. Isochorismate + 2-Oxoglutarate <=> 2-Succinyl-5-enolpyruvyl-6-hydroxy-3-cyclohexene-1-carboxylate + CO2 (R08165, EC 2.2.1.9). Catalysed by 2-succinyl-5-enolpyruvyl-6-hydroxy-3-cyclohexene-1-carboxylate synthase: BZZ01_27170.
3. 2-Succinyl-5-enolpyruvyl-6-hydroxy-3-cyclohexene-1-carboxylate => (1R,6R)-6-Hydroxy-2-succinylcyclohexa-2,4-diene-1-carboxylate. 2-Succinyl-5-enolpyruvyl-6-hydroxy-3-cyclohexene-1-carboxylate <=> (1R,6R)-6-Hydroxy-2-succinylcyclohexa-2,4-diene-1-carboxylate + Pyruvate (R08166, EC 4.2.99.20). Catalysed by 2-succinyl-6-hydroxy-2,4-cyclohexadiene-1-carboxylate synthase: BZZ01_27585.
4. (1R,6R)-6-Hydroxy-2-succinylcyclohexa-2,4-diene-1-carboxylate => 2-Succinylbenzoate. 2-Succinylbenzoate + H2O <=> (1R,6R)-6-Hydroxy-2-succinylcyclohexa-2,4-diene-1-carboxylate (R04031, EC 4.2.1.113). Catalysed by o-succinylbenzoate synthase: BZZ01_26790.
5. 2-Succinylbenzoate => 2-Succinylbenzoyl-CoA. ATP + 2-Succinylbenzoate + CoA <=> AMP + Diphosphate + 2-Succinylbenzoyl-CoA (R04030, EC 6.2.1.26). Catalysed by o-succinylbenzoate---CoA ligase: BZZ01_26785.
6. 2-Succinylbenzoyl-CoA <=> 1,4-Dihydroxy-2-naphthoyl-CoA. 2-Succinylbenzoyl-CoA <=> 1,4-Dihydroxy-2-naphthoyl-CoA + H2O (R07263, EC 4.1.3.36). Catalysed by naphthoate synthase: BZZ01_26235.
7. 1,4-Dihydroxy-2-naphthoyl-CoA => 1,4-Dihydroxy-2-naphthoate. 1,4-Dihydroxy-2-naphthoyl-CoA + H2O <=> 1,4-Dihydroxy-2-naphthoate + CoA (R07262, EC 3.1.2.28). Catalysed by 1,4-dihydroxy-2-naphthoyl-CoA hydrolase: BZZ01_26780.
8. 1,4-Dihydroxy-2-naphthoate => 2-Carboxy-1,4-naphthoquinone. Reaction R12254. No gene is listed for this step.
9. 2-Carboxy-1,4-naphthoquinone + Phytyl diphosphate => 2-Phytyl-1,4-naphthoquinone. Phytyl diphosphate + 2-Carboxy-1,4-naphthoquinone <=> 2-Phytyl-1,4-naphthoquinone + Diphosphate + CO2 (R12255, EC 2.5.1.130). Catalysed by 2-carboxy-1,4-naphthoquinone phytyltransferase: BZZ01_26795.
10. 2-Phytyl-1,4-naphthoquinone => Demethylphylloquinol. 2-Phytyl-1,4-naphthoquinone + NADPH + H+ <=> Demethylphylloquinol + NADP+ (R11061, EC 1.6.5.12). Catalysed by demethylphylloquinone reductase: BZZ01_13585.
11. Demethylphylloquinol => Phylloquinol. Demethylphylloquinol + S-Adenosyl-L-methionine <=> Phylloquinol + S-Adenosyl-L-homocysteine (R04994, EC 2.1.1.329). Catalysed by demethylphylloquinol methyltransferase: BZZ01_18990.

[Further reactions]
- 4-Hydroxybenzoate + all-trans-Polyprenyl diphosphate => 4-Hydroxy-3-polyprenylbenzoate. all-trans-Polyprenyl diphosphate + 4-Hydroxybenzoate <=> 4-Hydroxy-3-polyprenylbenzoate + Diphosphate (R05000, EC 2.5.1.39). Catalysed by 4-hydroxybenzoate polyprenyltransferase: BZZ01_00180, BZZ01_07775.
- Chorismate <=> 4-Hydroxybenzoate. 4-Hydroxybenzoate + Pyruvate <=> Chorismate (R01302, EC 4.1.3.40). Catalysed by chorismate lyase: BZZ01_00185, BZZ01_27380.
- 4-Hydroxy-3-polyprenylbenzoate => 2-Polyprenylphenol. 2-Polyprenylphenol + CO2 <=> 4-Hydroxy-3-polyprenylbenzoate (R04985, EC 4.1.1.98). Catalysed by 4-hydroxy-3-polyprenylbenzoate decarboxylase: BZZ01_05515; flavin prenyltransferase: BZZ01_31580.
- 2-Polyprenyl-6-methoxyphenol => 2-Methoxy-6-all-trans-polyprenyl-1,4-benzoquinol. 2-Polyprenyl-6-methoxyphenol + Oxygen <=> 2-Methoxy-6-all-trans-polyprenyl-1,4-benzoquinol + H2O (R12658, EC 1.14.13.-). Catalysed by 2-octaprenyl-6-methoxyphenol hydroxylase: BZZ01_27695.
- 6-Amino-6-deoxyfutalosine => Futalosine. 6-Amino-6-deoxyfutalosine + H2O <=> Futalosine + Ammonia (R10695, EC 3.5.4.40). Catalysed by aminodeoxyfutalosine deaminase: BZZ01_28600.
- 2-Methyl-6-solanyl-1,4-benzoquinol => Plastoquinol-9. S-Adenosyl-L-methionine + 2-Methyl-6-solanyl-1,4-benzoquinol <=> S-Adenosyl-L-homocysteine + Plastoquinol-9 (R10709, EC 2.1.1.295). Catalysed by MPBQ/MSBQ methyltransferase: BZZ01_23585.
- Phylloquinone => Phylloquinol. Phylloquinone + NADH + H+ <=> Phylloquinol + NAD+ (R03816, EC 1.6.5.2). Catalysed by NAD(P)H dehydrogenase (quinone): BZZ01_16035.
- Menaquinone => Menaquinol. Menaquinone + H+ + NADH <=> Menaquinol + NAD+ (R02964, EC 1.6.5.2). Catalysed by NAD(P)H dehydrogenase (quinone): BZZ01_16035.
- 3-(4-Hydroxyphenyl)pyruvate => Homogentisate. 3-(4-Hydroxyphenyl)pyruvate + Oxygen <=> Homogentisate + CO2 (R02521, EC 1.13.11.27). Catalysed by 4-hydroxyphenylpyruvate dioxygenase: BZZ01_21130.
- 2-Polyprenyl-6-methoxyphenol + Oxygen <=> 2-Polyprenyl-6-methoxy-1,4-benzoquinone + H2O (R08773, EC 1.14.13.-). Catalysed by 2-octaprenyl-6-methoxyphenol hydroxylase: BZZ01_27695.

[Modules complete in this genome]
- Tocopherol/tocotorienol biosynthesis, homogentisate + phytyl/geranylgeranyl-PP => tocopherol/tocotorienol (M00112)
- Phylloquinone biosynthesis, chorismate (+ phytyl-PP) => phylloquinol (M00932)
